Organism: Davidia involucrata
Source: MapMan bin assignment (PLAZA 5.0)

Genes assigned to this bin (3):
- Dinv11900
- Dinv44796
- Dinv19118

MapMan bin: Chromatin organisation > post-translational histone modification > histone lysine methylation > JmjC group histone demethylase activities > histone demethylase (JMJD6)
Identifier: 12.3.3.8.3
Parent bin: Chromatin organisation > post-translational histone modification > histone lysine methylation > JmjC group histone demethylase activities
